ecModel_batch_improved (Yeast-Species-GEMs, ec_Saccharomyces_eubayanus_GEM): genome-scale metabolic model of Saccharomyces eubayanus
The Consensus Genome-Scale Metabolic Model of Yeast

The model has 6636 reactions, 3241 metabolites and 1013 genes. Metabolites by compartment: cytoplasm 1251, mitochondrion 338, endoplasmic reticulum membrane 270, extracellular 261, cell envelope 177, lipid particle 149, mitochondrial membrane 145, endoplasmic reticulum 144, peroxisome 127, Golgi membrane 95, nucleus 88, vacuolar membrane 78, Golgi 61, vacuole 57.

Subsystems (reactions, genes):
- Reactions with no subsystem: 3516, 650
- Glycerophospholipid metabolism: 910, 41
- Biosynthesis of secondary metabolites: 846, 267
- Exchange and demand reactions: 495, 0
- Biosynthesis of antibiotics: 493, 199
- Glycerolipid metabolism: 471, 26
- Biosynthesis of amino acids: 270, 107
- Carbon metabolism: 242, 95
- Phosphatidylinositol signaling system: 207, 17
- Inositol phosphate metabolism: 178, 17
- 2-Oxocarboxylic acid metabolism: 146, 35
- Fatty acid degradation: 137, 18
- Gluconeogenesis: 133, 50
- Glycolysis: 133, 50
- Steroid biosynthesis: 133, 26
- Fatty acid metabolism: 125, 21
- Peroxisome: 125, 22
- Purine metabolism: 120, 52
- Cysteine and methionine metabolism: 97, 37
- Pyrimidine metabolism: 91, 30
- Valine, leucine and isoleucine degradation: 87, 18
- Sphingolipid metabolism: 82, 15
- Citrate cycle (TCA cycle): 78, 32
- Glyoxylate and dicarboxylate metabolism: 76, 29
- Pyruvate metabolism: 72, 44
- Biosynthesis of unsaturated fatty acids: 71, 9
- Glycine, serine and threonine metabolism: 67, 36
- Tyrosine metabolism: 64, 18
- Valine, leucine and isoleucine biosynthesis: 62, 11
- Fatty acid biosynthesis: 60, 12
- Pantothenate and CoA biosynthesis: 59, 18
- Glutathione metabolism: 54, 25
- Amino sugar and nucleotide sugar metabolism: 51, 28
- Starch and sucrose metabolism: 50, 34
- One carbon pool by folate: 46, 17
- Terpenoid backbone biosynthesis: 44, 14
- Alanine, aspartate and glutamate metabolism: 43, 26
- Pentose phosphate pathway: 43, 22
- Phenylalanine, tyrosine and tryptophan biosynthesis: 42, 18
- Nicotinate and nicotinamide metabolism: 41, 23
- Arginine and proline metabolism: 39, 18
- Fructose and mannose metabolism: 39, 19
- Galactose metabolism: 38, 20
- MAPK signaling pathway - yeast: 38, 13
- Arginine biosynthesis: 36, 17
- Propanoate metabolism: 35, 23
- Tryptophan metabolism: 34, 21
- Aminoacyl-tRNA biosynthesis: 34, 35
- Fatty acid elongation: 33, 6
- Phenylalanine metabolism: 30, 13
- Oxidative phosphorylation: 29, 55
- Lysine biosynthesis: 26, 14
- Endocytosis: 24, 2
- Autophagy - yeast: 23, 9
- Pentose and glucuronate interconversions: 21, 13
- Sulfur metabolism: 20, 38
- Lysine degradation: 19, 13
- beta-Alanine metabolism: 18, 15
- Histidine metabolism: 18, 11
- Phosphonate and phosphinate metabolism: 18, 4
- Butanoate metabolism: 17, 8
- Folate biosynthesis: 17, 9
- Mitophagy - yeast: 16, 1
- AGE-RAGE signaling pathway in diabetic complications: 16, 1
- Riboflavin metabolism: 14, 12
- Selenocompound metabolism: 14, 13
- Biotin metabolism: 14, 10
- Ubiquinone and other terpenoid-quinone biosynthesis: 13, 9
- Porphyrin and chlorophyll metabolism: 13, 12
- Glycosylphosphatidylinositol (GPI)-anchor biosynthesis: 12, 8
- Thiamine metabolism: 11, 8
- Longevity regulating pathway - multiple species: 10, 9
- Phagosome: 10, 12
- ABC transporters: 10, 2
- RNA degradation: 8, 3
- C5-Branched dibasic acid metabolism: 7, 3
- Synthesis and degradation of ketone bodies: 6, 2
- Meiosis - yeast: 5, 19
- Vitamin B6 metabolism: 4, 4
- Nitrogen metabolism: 4, 4
- Monobactam biosynthesis: 3, 3
- N-Glycan biosynthesis: 3, 3
- Taurine and hypotaurine metabolism: 3, 3
- Sesquiterpenoid and triterpenoid biosynthesis: 3, 2
- Sulfur relay system: 3, 3
- Atrazine degradation: 2, 1
- Various types of N-glycan biosynthesis: 2, 9
- Other types of O-glycan biosynthesis: 2, 14
- Carbapenem biosynthesis: 2, 3
- Cell cycle - yeast: 1, 3
- Mannose type O-glycan biosynthesis: 1, 6

Biomass reaction biomass pseudoreaction: 55.3 ATP + 55.3 H2O + lipid + protein + carbohydrate + RNA + DNA + cofactor + ion => 55.3 ADP + biomass + 55.3 H+ + 55.3 phosphate